RNA degradation - Pseudomonas psychrophila
KEGG pathway ppsh03018
Organism: Pseudomonas psychrophila (Prokaryotes > Bacteria > other Gammaproteobacteria > Pseudomonas)
The steps and any description are KEGG's general ones. This genome's genes are matched to them by orthology.
Class: Genetic Information Processing > Folding, sorting and degradation

[Genes]
G5J76_04135: RNA pyrophosphohydrolase [K08311; EC 3.6.1.-]
rne (G5J76_09585): ribonuclease E [K08300; EC 3.1.26.12]
rhlB (G5J76_22180): ATP-dependent RNA helicase RhlB [K03732; EC 5.6.2.7]
eno (G5J76_21555): phosphopyruvate hydratase [K01689; EC 4.2.1.11]
pnp (G5J76_23400): polyribonucleotide nucleotidyltransferase [K00962; EC 2.7.7.8]
G5J76_04520: DEAD/DEAH box helicase [K11927; EC 5.6.2.7]
G5J76_06095: DEAD/DEAH box helicase [K11927; EC 5.6.2.7]
rnr (G5J76_00710): ribonuclease R [K12573; EC 3.1.13.1]
G5J76_10250: DEAD/DEAH box helicase [K05592; EC 5.6.2.7]
G5J76_01540: RecQ family ATP-dependent DNA helicase [K03654; EC 5.6.2.4]
recQ (G5J76_19180): DNA helicase RecQ [K03654; EC 5.6.2.4]
rho (G5J76_02160): transcription termination factor Rho [K03628]
dnaK (G5J76_23505): molecular chaperone DnaK [K04043]
groL (G5J76_08365): chaperonin GroEL [K04077; EC 5.6.1.7]
hfq (G5J76_00785): RNA chaperone Hfq [K03666]
ppk1 (G5J76_02195): polyphosphate kinase 1 [K00937; EC 2.7.4.1]
G5J76_23350: polynucleotide adenylyltransferase PcnB [K00970; EC 2.7.7.19]
